Pathway: Wnt signaling pathway - Apis florea (little honeybee)
KEGG pathway aflr04310
Organism: Apis florea (little honeybee) (Eukaryotes > Animals > Insects > Hymenoptera)
Genes are placed on KEGG's reference pathway by orthology. The organism may not use every step.
Class: Environmental Information Processing > Signal transduction

Wnt proteins are secreted morphogens that are required for basic developmental processes, such as cell-fate specification, progenitor-cell proliferation and the control of asymmetric cell division, in many different species and organs. There are at least three different Wnt pathways: the canonical pathway, the planar cell polarity (PCP) pathway and the Wnt/Ca2+ pathway. In the canonical Wnt pathway, the major effect of Wnt ligand binding to its receptor is the stabilization of cytoplasmic beta-catenin through inhibition of the bea-catenin degradation complex. Beta-catenin is then free to enter the nucleus and activate Wnt-regulated genes through its interaction with TCF (T-cell factor) family transcription factors and concomitant recruitment of coactivators. Planar cell polarity (PCP) signaling leads to the activation of the small GTPases RHOA (RAS homologue gene-family member A) and RAC1, which activate the stress kinase JNK (Jun N-terminal kinase) and ROCK (RHO-associated coiled-coil-containing protein kinase 1) and leads to remodelling of the cytoskeleton and changes in cell adhesion and motility. WNT-Ca2+ signalling is mediated through G proteins and phospholipases and leads to transient increases in cytoplasmic free calcium that subsequently activate the kinase PKC (protein kinase C) and CAMKII (calcium calmodulin mediated kinase II) and the phosphatase calcineurin.

## Interactions and regulation (reference wiring, genes placed by orthology)
* por activates Wnt10 group (Wnt10, wg, 100865071 [WNT4], 100863751 [WNT5], 100872323 [WNT6], 100872236 [WNT7], 100871237 [WNT11]).
* Wnt10 group activates fz/100869482 [FZD5_8] and arr.
* arr binds fz/100869482 [FZD5_8].
* fz/100869482 [FZD5_8] acts indirectly on dsh.
* dsh inhibits 100869088 [GSK3B].
* dsh binds CkIIalpha/CkIIbeta.
* 100869088 [GSK3B] inhibits arm by phosphorylation.
* Notum inhibits Wnt10 group.
* Pka-C1/105734906 [PKA] binds Psn.
* Pka-C1/105734906 [PKA] inhibits 100869088 [GSK3B].
* Pka-C1/105734906 [PKA] phosphorylates arm.
* Psn activates arm.
* 100864902 [CSNK1A] binds Axn and arm.
* Axn binds 100865911 [CSNK1E], dsh, 100869088 [GSK3B], LOC100867120 and arm.
* LOC100867120 binds arm and dsh.
* Sirt1 inhibits arm.
* pont binds arm.
* shf inhibits Wnt10 group.
* 100868069 [BAMBI] activates arr and fz/100869482 [FZD5_8] by binding.
* 100868069 [BAMBI] activates dsh.
* 100870949 [APCDD1] inhibits Wnt10 group and arr.
* nkd activates dsh.
* nkd inhibits dsh.
* dsh binds Vang and 100863451 [PRICKLE].
* 100863451 [PRICKLE] binds Vang.
* LOC100867120 binds SkpA.
* SkpA binds 100868123 [TBL1].
* 100868123 [TBL1] binds LOC100867120.
* 100868123 [TBL1] ubiquitinates arm.
* 116414966 [SIAH1] binds 100867912 [CACYBP] and arm.
* 100867912 [CACYBP] binds SkpA.
* slmb ubiquitinates arm.
* slmb binds SkpA.
* SkpA binds Cul1.
* Cul1 binds Roc1a.
* Rho1 acts indirectly on bsk.
* Rho1 dissociates from DAAM.
* DAAM binds dsh.
* 100871237 [WNT11] activates fz/100869482 [FZD5_8].
* fz/100869482 [FZD5_8] binds dlp, Ror/LOC100865937 and dnt/100870102 [RYK].
* 100863751 [WNT5] activates fz/100869482 [FZD5_8].
* fz/100869482 [FZD5_8] acts indirectly on Plc21C/100866822 [PLCB]/100867350 [PLCB].
* Plc21C/100866822 [PLCB]/100867350 [PLCB] is linked to CaMKII, 100870848 [PPP3C]/LOC100873040 and Pkc53E via Calcium cation.

## Genes
* por (100871834): protein-serine O-palmitoleoyltransferase porcupine isoform X1 [K00181; EC 2.3.1.250]
* 100865071: wingless-type MMTV integration site family, member 4 [K00408]
* 100863751: wingless-type MMTV integration site family, member 5 [K00444]
* 100872323: wingless-type MMTV integration site family, member 6 [K00445]
* 100872236: wingless-type MMTV integration site family, member 7 [K00572]
* Wnt10 (100868869): wingless-type MMTV integration site family, member 10 [K01357]
* 100871237: wingless-type MMTV integration site family, member 11 [K01384]
* shf (100864491): WNT inhibitory factor 1 [K01691]
* LOC100867120 (100867120): uncharacterized protein LOC100867120 isoform X1 [K02085]
* arm (100871387): catenin beta 1 [K02105]
* Axn (100872111): axin 1 [K02157]
* dally (100864797): dally [K02306]
* dsh (100866736): segment polarity protein dishevelled [K02353]
* 100869482: LOW QUALITY PROTEIN: frizzled-2-like [K02375]
* fz (100863634): LOW QUALITY PROTEIN: frizzled-2 [K02432]
* Pkc53E (100866771): protein kinase C, brain isozyme [K02677; EC 2.7.11.13]
* arr (100870392): low density lipoprotein receptor-related protein 5/6 [K03068]
* 100869088: glycogen synthase kinase-3 beta isoform X5 [K03083; EC 2.7.11.26]
* SkpA (100862999): S-phase kinase-associated protein 1 isoform X1 [K03094]
* CkIIalpha (100872332): casein kinase II subunit alpha isoform X1 [K03097; EC 2.7.11.1]
* CkIIbeta (100871795): casein kinase II subunit beta isoform X2 [K03115]
* wg (100872204): wingless-type MMTV integration site family, member 1 [K03209]
* nkd (100863790): naked cuticle [K03213]
* Cul1 (100872133): cullin 1 [K03347]
* slmb (100866112): beta-TrCP isoform X1 [K03362]
* Roc1a (100864775): RING-box protein 1A isoform X1 [K03868; EC 2.3.2.32]
* Pka-C1 (100867909): cAMP-dependent protein kinase catalytic subunit 1 [K04345; EC 2.7.11.11]
* 105734906: LOW QUALITY PROTEIN: cAMP-dependent protein kinase catalytic subunit 1-like [K04345; EC 2.7.11.11]
* 100870848: serine/threonine-protein phosphatase 2B catalytic subunit 2 isoform X6 [K04348; EC 3.1.3.16]
* Myc (105735372): uncharacterized protein LOC105735372 isoform X1 [K04377]
* 100866671: LOW QUALITY PROTEIN: mitogen-activated protein kinase kinase kinase 7 [K04427; EC 2.7.11.25]
* bsk (100872795): stress-activated protein kinase JNK isoform X1 [K04440; EC 2.7.11.24]
* Jra (100872357): transcription factor AP-1 [K04448]
* CtBP (100865974): C-terminal-binding protein isoform X1 [K04496; EC 1.1.1.428]
* 100872466: LOW QUALITY PROTEIN: CREB-binding protein [K04498; EC 2.3.1.48]
* pont (100863491): ruvB-like 1 [K04499; EC 5.6.2.4]
* Med (100869046): mothers against decapentaplegic homolog 4 isoform X1 [K04501]
* kay (100867536): fos-like antigen 1 [K04502]
* Psn (100864022): presenilin 1 [K04505; EC 3.4.23.-]
* 116414966: E3 ubiquitin-protein ligase Siah1-like [K04506; EC 2.3.2.27]
* 100867912: calcyclin binding protein [K04507]
* 100868123: F-box-like\/WD repeat-containing protein TBL1XR1 [K04508]
* Vang (100869175): vang-like [K04510]
* 100863451: prickle [K04511]
* DAAM (100868629): dishevelled associated activator of morphogenesis [K04512]
* Rho1 (100872791): Ras homolog gene family, member A [K04513]
* CaMKII (100871209): calcium/calmodulin-dependent protein kinase type II alpha chain isoform X37 [K04515; EC 2.7.11.17]
* stan (100871878): LOW QUALITY PROTEIN: protocadherin-like wing polarity protein stan [K04600]
* LOC100865937 (100865937): muscle, skeletal receptor tyrosine protein kinase-like isoform X1 [K05122; EC 2.7.10.1]
* Ror (100866335): tyrosine-protein kinase transmembrane receptor Ror isoform X1 [K05122; EC 2.7.10.1]
* 100870102: tyrosine-protein kinase Drl isoform X1 [K05128; EC 2.7.10.1]
* dnt (100870225): tyrosine-protein kinase Dnt [K05128; EC 2.7.10.1]
* Plc21C (100865219): LOW QUALITY PROTEIN: 1-phosphatidylinositol 4,5-bisphosphate phosphodiesterase classes I and II [K05858; EC 3.1.4.11]
* 100866822: 1-phosphatidylinositol 4,5-bisphosphate phosphodiesterase [K05858; EC 3.1.4.11]
* 100867350: 1-phosphatidylinositol 4,5-bisphosphate phosphodiesterase isoform X3 [K05858; EC 3.1.4.11]
* LOC100873040 (100873040): serine/threonine-protein phosphatase 2B regulatory subunit [K06268]
* dlp (100866481): glypican 4 [K08110]
* rk (100863860): lutropin-choriogonadotropic hormone receptor isoform X3 [K08399]
* 100864902: casein kinase I [K08957; EC 2.7.11.1]
* 100865911: casein kinase I isoform X2 [K08960; EC 2.7.11.1]
* CycD (100872088): G1/S-specific cyclin-D2 [K10151]
* 100868069: BMP and activin membrane-bound inhibitor [K10162]
* Sirt1 (100863714): NAD-dependent protein deacetylase sirtuin-1 [K11411; EC 2.3.1.286]
* Notum (100867732): palmitoleoyl-protein carboxylesterase NOTUM [K19882; EC 3.1.1.98]
* dgo (100864846): ankyrin repeat domain-containing protein 6 isoform X1 [K21435]
* Cby (100869871): protein chibby 1 [K23402]
* p120ctn (100869218): catenin delta-2 [K23491]
* Smox (100864028): mothers against decapentaplegic homolog 3 isoform X1 [K23605]
* 100870949: protein APCDD1 [K25812]
* 100867855: colorectal mutant cancer protein [K26734]
